UMP biosynthesis via de novo pathway in Flavimobilis marinus

Class: Pyrimidine metabolism. Proteins placed by automatic annotation (unreviewed entries).

Sub-pathway: (S)-dihydroorotate from bicarbonate
Step 1 of 3: carbamoyl-phosphate synthase (glutamine-hydrolyzing) (EC 6.3.5.5); glutaminase (EC 3.5.1.2). Genes: carA (SAMN04488035_1261, A0A1I2FE63)
  hydrogencarbonate + L-glutamine + 2 ATP + H2O = carbamoyl phosphate + L-glutamate + 2 ADP + phosphate + 2 H(+) [RHEA:18633]
  L-glutamine + H2O = L-glutamate + NH4(+) [RHEA:15889]
Step 1 of 3: carbamoyl-phosphate synthase (glutamine-hydrolyzing) (EC 6.3.5.5); carbamoyl-phosphate synthase (ammonia) (EC 6.3.4.16). Genes: carB (SAMN04488035_1260, A0A1I2FET5)
  hydrogencarbonate + L-glutamine + 2 ATP + H2O = carbamoyl phosphate + L-glutamate + 2 ADP + phosphate + 2 H(+) [RHEA:18633]
  hydrogencarbonate + NH4(+) + 2 ATP = carbamoyl phosphate + 2 ADP + phosphate + 2 H(+) [RHEA:18029]
Step 2 of 3: aspartate carbamoyltransferase (EC 2.1.3.2). Genes: pyrB (SAMN04488035_1264, A0A1I2FCY3)
  carbamoyl phosphate + L-aspartate = N-carbamoyl-L-aspartate + phosphate + H(+) [RHEA:20013]
Step 3 of 3: dihydroorotase (EC 3.5.2.3). Genes: pyrC (SAMN04488035_1263, A0A1I2FFG6)
  (S)-dihydroorotate + H2O = N-carbamoyl-L-aspartate + H(+) [RHEA:24296]

Sub-pathway: orotate from (S)-dihydroorotate (quinone route)
Step 1 of 1: dihydroorotate dehydrogenase (quinone) (EC 1.3.5.2). Genes: pyrD (SAMN04488035_1475, A0A1I2FTY4)
  (S)-dihydroorotate + a quinone = orotate + a quinol [RHEA:30187]

Sub-pathway: UMP from orotate
Step 1 of 2: orotate phosphoribosyltransferase (EC 2.4.2.10). Genes: pyrE (SAMN04488035_2201, A0A1I2H5Y4)
  orotidine 5'-phosphate + diphosphate = orotate + 5-phospho-alpha-D-ribose 1-diphosphate [RHEA:10380]
Step 2 of 2: orotidine-5'-phosphate decarboxylase (EC 4.1.1.23). Genes: pyrF (SAMN04488035_1259, A0A1I2FDC0)
  orotidine 5'-phosphate + H(+) = UMP + CO2 [RHEA:11596]
